# Photosynthesis > photophosphorylation > chlororespiration > NADH dehydrogenase-like (NDH) complex > subcomplex B > component PnsB1/NDF1

Organism: Chara braunii
Source: MapMan bin assignment (PLAZA 5.0)

Genes assigned to this bin (1):
- CBR_g34729

Identifier: 1.1.8.1.3.1
Parent bin: Photosynthesis > photophosphorylation > chlororespiration > NADH dehydrogenase-like (NDH) complex > subcomplex B
